Protein lipoylation via endogenous pathway in Gossypium davidsonii

Class: Protein modification. Proteins placed by automatic annotation (unreviewed entries).

Sub-pathway: protein N(6)-(lipoyl)lysine from octanoyl-[acyl-carrier-protein]
Step 2 of 2: lipoyl synthase (EC 2.8.1.8). Genes: Godav_000638 (A0A7J8T0B9)
  [[Fe-S] cluster scaffold protein carrying a second [4Fe-4S](2+) cluster] + N(6)-octanoyl-L-lysyl-[protein] + 2 oxidized [2Fe-2S]-[ferredoxin] + 2 S-adenosyl-L-methionine + 4 H(+) = [[Fe-S] cluster scaffold protein] + N(6)-[(R)-dihydrolipoyl]-L-lysyl-[protein] + 4 Fe(3+) + 2 hydrogen sulfide + 2 5'-deoxyadenosine + 2 L-methionine + 2 reduced [2Fe-2S]-[ferredoxin] [RHEA:16585]

Not placed at a step:
Other members. Genes: Godav_009025 (A0A7J8SBT5), Godav_001896 (A0A7J8T4G5)
